# Lipid metabolism > galactolipid and sulfolipid biosynthesis > UDP-sulfoquinovose synthase

Organism: Setaria viridis
Source: MapMan bin assignment (PLAZA 5.0)

Genes assigned to this bin (1):
- LOC117848169 (UDP-sulfoquinovose synthase, chloroplastic)

Identifier: 5.3.6
Parent bin: Lipid metabolism > galactolipid and sulfolipid biosynthesis
